# Photosynthesis > photophosphorylation > photosystem II > repair and reassembly cycle > assembly factor (HHL1)

Organism: Lotus japonicus
Source: MapMan bin assignment (PLAZA 5.0)

Genes assigned to this bin (1):
- Lj6g0017703

Identifier: 1.1.1.4.6
Parent bin: Photosynthesis > photophosphorylation > photosystem II > repair and reassembly cycle
